NAD metabolism in Parvibacter caecicola DSM 22242
Subsystem of AGORA2 Parvibacter caecicola DSM 22242, a genome-scale metabolic model of Parvibacter caecicola DSM 22242, version 2.01. It holds 9 reactions and 6 genes.
Reactions are grouped by the subsystem they have in other AGORA2 strains.

1. NAD Kinase (NADK), EC 2.7.1.23
   ATP + NAD+ → ADP + H+ + NADP+  (cytoplasm)
   Genes: Parvibacter_caecicola_DSM_22242__.RAST.CDS.1417

2. NAD kinase (dTTP) (NADK2), EC 2.7.1.23
   dTTP + NAD+ → dTDP + H+ + NADP+  (cytoplasm)
   Genes: Parvibacter_caecicola_DSM_22242__.RAST.CDS.1417

3. Purine-Nucleoside Phosphorylase (PNP), EC 2.4.2.-, 2.4.2.1
   phosphate + N-Ribosylnicotinamide ⇌ H+ + Nicotinamide + alpha-D-Ribose 1-phosphate  (cytoplasm)
   Genes: Parvibacter_caecicola_DSM_22242__.RAST.CDS.170

4. nicotinamidase (NNAM), EC 3.5.1.19
   H2O + Nicotinamide → Nicotinate + Ammonium  (cytoplasm)
   Genes: Parvibacter_caecicola_DSM_22242__.RAST.CDS.320

5. NAPRTase (NAPRT), EC 2.4.2.11
   H+ + Nicotinate + 5-Phospho-alpha-D-ribose 1-diphosphate → Nicotinate D-ribonucleotide + Diphosphate  (cytoplasm)
   Genes: Parvibacter_caecicola_DSM_22242__.RAST.CDS.278

6. Nicotinate-Nucleotide Adenylyltransferase (NNATr), EC 2.7.7.1, 2.7.7.18
   ATP + H+ + Nicotinate D-ribonucleotide → Deamino-NAD+ + Diphosphate  (cytoplasm)
   Genes: Parvibacter_caecicola_DSM_22242__.RAST.CDS.1603

7. NAD synthase (nh3) (NADS1), EC 6.3.1.5, 6.3.5.1
   ATP + Deamino-NAD+ + Ammonium → AMP + H+ + NAD+ + Diphosphate  (cytoplasm)
   Genes: Parvibacter_caecicola_DSM_22242__.RAST.CDS.442

8. Nicotinate-nucleotide dimethylbenzimidazole phosphoribosyltransferase (NNDMBRT), EC 2.4.2.21
   5,6-Dimethylbenzimidazole + Nicotinate D-ribonucleotide → N1-(5-Phospho-alpha-D-ribosyl)-5,6-dimethylbenzimidazole + H+ + Nicotinate  (cytoplasm)

9. nucleotide phosphatase (NP1_r), EC 2.4.2.1
   H+ + Nicotinate + alpha-D-Ribose 1-phosphate ⇌ Nicotinate D-ribonucleoside + phosphate  (cytoplasm)
   Genes: Parvibacter_caecicola_DSM_22242__.RAST.CDS.170

Genes: Parvibacter_caecicola_DSM_22242__.RAST.CDS.1417, Parvibacter_caecicola_DSM_22242__.RAST.CDS.442, Parvibacter_caecicola_DSM_22242__.RAST.CDS.278, Parvibacter_caecicola_DSM_22242__.RAST.CDS.320, Parvibacter_caecicola_DSM_22242__.RAST.CDS.1603, Parvibacter_caecicola_DSM_22242__.RAST.CDS.170